Organism: Chinchilla lanigera. Proteins placed by automatic annotation (unreviewed entries).

Sub-pathway: nicotinamide D-ribonucleotide from 5-phospho-alpha-D-ribose 1-diphosphate and nicotinamide
Step 1 of 1: nicotinamide phosphoribosyltransferase (EC 2.4.2.12). Genes: NAMPT (A0A8C2UY20)
  beta-nicotinamide D-ribonucleotide + diphosphate = 5-phospho-alpha-D-ribose 1-diphosphate + nicotinamide + H(+) [RHEA:16149]

Sub-pathway: nicotinate D-ribonucleotide from nicotinate
Step 1 of 1: nicotinate phosphoribosyltransferase (EC 6.3.4.21). Genes: NAPRT (A0A8C2YTA5)
  5-phospho-alpha-D-ribose 1-diphosphate + nicotinate + ATP + H2O = nicotinate beta-D-ribonucleotide + ADP + phosphate + diphosphate [RHEA:36163]

Sub-pathway: quinolinate from L-kynurenine
Step 1 of 3: kynurenine 3-monooxygenase (EC 1.14.13.9). Genes: KMO (A0A8C2VIZ5)
  L-kynurenine + NADPH + O2 + H(+) = 3-hydroxy-L-kynurenine + NADP(+) + H2O [RHEA:20545]
Step 2 of 3: kynureninase (EC 3.7.1.3). Genes: KYNU (A0A8C2V700)
  3-hydroxy-L-kynurenine + H2O = 3-hydroxyanthranilate + L-alanine + H(+) [RHEA:25143]
  L-kynurenine + H2O = anthranilate + L-alanine + H(+) [RHEA:16813]
Step 3 of 3: 3-hydroxyanthranilate 3,4-dioxygenase (EC 1.13.11.6). Genes: HAAO (A0A8C2UUN9)
  3-hydroxyanthranilate + O2 = (2Z,4Z)-2-amino-3-carboxymuconate 6-semialdehyde [RHEA:17953]

Sub-pathway: nicotinate D-ribonucleotide from quinolinate
Step 1 of 1: nicotinate-nucleotide diphosphorylase (carboxylating) (EC 2.4.2.19). Genes: QPRT (A0A8C2VJ20)
  nicotinate beta-D-ribonucleotide + CO2 + diphosphate = quinolinate + 5-phospho-alpha-D-ribose 1-diphosphate + 2 H(+) [RHEA:12733]

Sub-pathway: deamido-NAD(+) from nicotinate D-ribonucleotide
Step 1 of 1: nicotinate-nucleotide adenylyltransferase (EC 2.7.7.18); nicotinamide-nucleotide adenylyltransferase (EC 2.7.7.1). Genes: NMNAT3 (A0A8C2UM28), NMNAT1 (A0A8C2VKP3), NMNAT2 (A0A8C2VSE1)
  nicotinate beta-D-ribonucleotide + ATP + H(+) = deamido-NAD(+) + diphosphate [RHEA:22860]
  beta-nicotinamide D-ribonucleotide + ATP + H(+) = diphosphate + NAD(+) [RHEA:21360]

Sub-pathway: NAD(+) from deamido-NAD(+) (L-Gln route)
Step 1 of 1: NAD(+) synthase (glutamine-hydrolyzing) (EC 6.3.5.1). Genes: NADSYN1 (A0A8C2W5J7)
  deamido-NAD(+) + L-glutamine + ATP + H2O = L-glutamate + AMP + diphosphate + NAD(+) + H(+) [RHEA:24384]

Pathway: NAD(+) biosynthesis (cofactor biosynthesis) in Chinchilla lanigera.
